Organism: Chryseobacterium polytrichastri. Proteins placed by automatic annotation (unreviewed entries).

Sub-pathway: CDP-diacylglycerol from sn-glycerol 3-phosphate
Step 3 of 3: phosphatidate cytidylyltransferase (EC 2.7.7.41). Genes: SAMN05444267_100565 (A0A1M6TDY1), SAMN05444267_101039 (A0A1M6WZ12)
  a 1,2-diacyl-sn-glycero-3-phosphate + CTP + H(+) = a CDP-1,2-diacyl-sn-glycerol + diphosphate [RHEA:16229]

Pathway: CDP-diacylglycerol biosynthesis (phospholipid metabolism) in Chryseobacterium polytrichastri.
